EMBL GEMs Arthrospira platensis NIES 39: Folate Metabolism
Organism: Arthrospira platensis NIES 39
11 reactions and 11 genes.
The model file names no subsystems; reactions are grouped by the subsystem or pathway that their identifiers have in BiGG, VMH, KEGG or MetaCyc, so a group may be only a fragment of its pathway.

1. Glycolaldehyde dehydrogenase (GCALDD), EC 1.2.1.21
   Glycolaldehyde + H2O + NAD+ → Glycolate + 2 H+ + NADH  (cytosol)
   Genes: WP_014274275.1

2. 2-amino-4-hydroxy-6-hydroxymethyldihydropteridine diphosphokinase (HPPK)
   ATP + 2 Amino 4 hydroxy 6 hydroxymethyl 7 8 dihydropteridine → AMP + H+ + 2 Amino 4 hydroxy 6 hydroxymethyl 7 8 dihydropteridine diphosphate  (cytosol)
   Genes: WP_014276520.1

3. Dihydropteroate synthase (FOLD3), EC 2.5.1.15
   4-Aminobenzoate + 2 Amino 4 hydroxy 6 hydroxymethyl 7 8 dihydropteridine diphosphate → Dihydropteroate + Diphosphate  (cytosol)
   Genes: WP_014276520.1

4. Aminomethyltransferase (FOMETRi), EC 2.1.2.10
   5-Formyltetrahydrofolate + H+ → H2O + 5,10-Methenyltetrahydrofolate  (cytosol)
   Genes: WP_006615988.1 or WP_014274915.1

5. Methenyltetrahydrofolate cyclohydrolase (MTHFC), EC 3.5.4.9
   H2O + 5,10-Methenyltetrahydrofolate ⇌ 10-Formyltetrahydrofolate + H+  (cytosol)
   Genes: WP_006620001.1

6. Formyltetrahydrofolate deformylase (FTHFD), EC 3.5.1.10
   10-Formyltetrahydrofolate + H2O → Formate + H+ + 5,6,7,8-Tetrahydrofolate  (cytosol)
   Genes: WP_006619348.1

7. Glycine Cleavage System (GLYCL), EC 2.1.2.10
   Glycine + NAD+ + 5,6,7,8-Tetrahydrofolate → CO2 + 5,10-Methylenetetrahydrofolate + NADH + Ammonium  (cytosol)
   Genes: WP_006615988.1 and WP_006618907.1 and WP_006619236.1 and WP_014275200.1

8. Methylenetetrahydrofolate dehydrogenase (NADP) (MTHFD), EC 1.5.1.5
   5,10-Methylenetetrahydrofolate + NADP+ ⇌ 5,10-Methenyltetrahydrofolate + NADPH  (cytosol)
   Genes: WP_006620001.1

9. Tetrahydrofolate aminomethyltransferase (THFAT), EC 2.1.2.10
   H2O + 5,10-Methenyltetrahydrofolate → 5-Formyltetrahydrofolate + H+  (cytosol)

10. Methylenetetrahydrofolate dehydrogenase  NAD (MTHFD2i), EC 1.5.1.15
   5,10-Methylenetetrahydrofolate + NAD+ → 5,10-Methenyltetrahydrofolate + NADH  (cytosol)
   Genes: WP_014276372.1

11. 5 10 methylenetetrahydrofolatereductase  NADPH (MTHFR3), EC 1.5.1.20
   2 H+ + 5,10-Methylenetetrahydrofolate + NADPH → 5-Methyltetrahydrofolate + NADP+  (cytosol)
   Genes: WP_014276657.1

Genes: WP_014276520.1, WP_006615988.1, WP_014274915.1, WP_006619348.1, WP_014274275.1, WP_006618907.1, WP_006619236.1, WP_014275200.1, WP_006620001.1, WP_014276372.1, WP_014276657.1